Tetrahydrofolate interconversion in Methanoregula formicica SMSP

Class: One-carbon metabolism. Proteins placed by automatic annotation (unreviewed entries).

Member: glycine hydroxymethyltransferase (EC 2.1.2.1). Genes: glyA (Metfor_0530, L0HC46)
  (6R)-5,10-methylene-5,6,7,8-tetrahydrofolate + glycine + H2O = (6S)-5,6,7,8-tetrahydrofolate + L-serine [RHEA:15481]
Member: methylenetetrahydrofolate dehydrogenase (NADP(+)) (EC 1.5.1.5); methenyltetrahydrofolate cyclohydrolase (EC 3.5.4.9). Genes: folD (Metfor_0529, L0HER8)
  (6R)-5,10-methylene-5,6,7,8-tetrahydrofolate + NADP(+) = (6R)-5,10-methenyltetrahydrofolate + NADPH [RHEA:22812]
  (6R)-5,10-methenyltetrahydrofolate + H2O = (6R)-10-formyltetrahydrofolate + H(+) [RHEA:23700]
